DTMP biosynthesis via salvage pathway in Martelella endophytica

Class: Pyrimidine metabolism. Proteins placed by automatic annotation (unreviewed entries).

Sub-pathway: dTMP from thymine
Step 1 of 2: thymidine phosphorylase (EC 2.4.2.4); pyrimidine-nucleoside phosphorylase (EC 2.4.2.2). Genes: deoA (TM49_09215, A0A0D5LNK2)
  thymidine + phosphate = 2-deoxy-alpha-D-ribose 1-phosphate + thymine [RHEA:16037]
